N-acetylneuraminate degradation in Qingshengfaniella alkalisoli

Class: Amino-sugar metabolism. Proteins placed by automatic annotation (unreviewed entries).

Sub-pathway: D-fructose 6-phosphate from N-acetylneuraminate
Step 3 of 5: N-acylglucosamine-6-phosphate 2-epimerase (EC 5.1.3.9); N-acylmannosamine kinase (EC 2.7.1.60). Genes: nanE (FPZ52_12065, A0A5B8IWA9)
  an N-acyl-D-glucosamine 6-phosphate = an N-acyl-D-mannosamine 6-phosphate [RHEA:23932]
  an N-acyl-D-mannosamine + ATP = an N-acyl-D-mannosamine 6-phosphate + ADP + H(+) [RHEA:23832]
